Pyruvate fermentation to lactate in Spirodela intermedia

Class: Fermentation. Proteins placed by automatic annotation (unreviewed entries).

Sub-pathway: (S)-lactate from pyruvate
Step 1 of 1: L-lactate dehydrogenase (EC 1.1.1.27). Genes: SI8410_07010428 (A0A7I8KRR0)
  (S)-lactate + NAD(+) = pyruvate + NADH + H(+) [RHEA:23444]
